acyl-CoA thioesterase pathway

Organism: Oryza sativa japonica Nipponbare
Source: RiceCyc 3.0 (computationally predicted pathway/genome database)

Identifier: PWY-5148
Pathway class: Fatty Acids and Lipids
Expected taxonomic range: Eukaryota; Bacteria; Archaea
Evidence: computational

Reaction steps:
1. an acyl-CoA + H2O => a fatty acid + coenzyme A (EC 3.1.2.2; THIOESTER-RXN)
   enzyme: acyl-CoA thioesterase, encoded by LOC_Os09g34190.1 (LOC_OS09G34190.1), LOC_Os07g27960.1 (LOC_OS07G27960.1), LOC_Os07g27870.1 (LOC_OS07G27870.1), LOC_Os05g04660.1 (LOC_OS05G04660.1), LOC_Os04g47120.1 (LOC_OS04G47120.1), LOC_Os04g46730.1 (LOC_OS04G46730.1), LOC_Os04g46710.1 (LOC_OS04G46710.1), LOC_Os04g35590.1 (LOC_OS04G35590.1), LOC_Os03g48480.1 (LOC_OS03G48480.1), LOC_Os02g44200.1 (LOC_OS02G44200.1), LOC_Os02g44134.1 (LOC_OS02G44134.1), LOC_Os02g32200.1 (LOC_OS02G32200.1), LOC_Os01g65950.1 (LOC_OS01G65950.1), LOC_Os01g12920.1 (LOC_OS01G12920.1), LOC_Os01g12910.1 (LOC_OS01G12910.1)

Genes (15): LOC_Os09g34190.1, LOC_Os07g27960.1, LOC_Os07g27870.1, LOC_Os05g04660.1, LOC_Os04g47120.1, LOC_Os04g46730.1, LOC_Os04g46710.1, LOC_Os04g35590.1, LOC_Os03g48480.1, LOC_Os02g44200.1, LOC_Os02g44134.1, LOC_Os02g32200.1, LOC_Os01g65950.1, LOC_Os01g12920.1, LOC_Os01g12910.1
